Organism: Magnolia biondii
Source: MapMan bin assignment (PLAZA 5.0)

Genes assigned to this bin (50):
MBI01_g02747_MAGBIO, MBI01_g21435_MAGBIO, MBI02_g04227_MAGBIO, MBI02_g19399_MAGBIO, MBI02_g32614_MAGBIO, MBI03_g13451_MAGBIO, MBI03_g33033_MAGBIO, MBI05_g18074_MAGBIO, MBI05_g29686_MAGBIO, MBI06_g04546_MAGBIO, MBI06_g04547_MAGBIO, MBI06_g04548_MAGBIO, MBI06_g09195_MAGBIO, MBI06_g44332_MAGBIO, MBI06_g44797_MAGBIO, MBI07_g00618_MAGBIO, MBI07_g25503_MAGBIO, MBI07_g26366_MAGBIO, MBI07_g30166_MAGBIO, MBI07_g44407_MAGBIO, MBI09_g40550_MAGBIO, MBI10_g02224_MAGBIO, MBI10_g05865_MAGBIO, MBI10_g35589_MAGBIO, MBI12_g33240_MAGBIO,
MBI12_g43773_MAGBIO, MBI13_g26302_MAGBIO, MBI14_g10254_MAGBIO, MBI14_g11783_MAGBIO, MBI14_g11784_MAGBIO, MBI14_g11785_MAGBIO, MBI14_g11786_MAGBIO, MBI15_g08406_MAGBIO, MBI15_g36000_MAGBIO, MBI15_g42925_MAGBIO, MBI16_g25573_MAGBIO, MBI17_g17146_MAGBIO, MBI17_g29198_MAGBIO, MBI17_g29200_MAGBIO, MBI17_g29948_MAGBIO, MBI17_g34186_MAGBIO, MBI17_g35413_MAGBIO, MBI17_g35414_MAGBIO, MBI17_g35415_MAGBIO, MBI19_g07115_MAGBIO, MBI19_g10112_MAGBIO, MBI19_g13634_MAGBIO, MBI19_g13636_MAGBIO, MBI19_g21651_MAGBIO, MBI19_g37072_MAGBIO

MapMan bin: Protein homeostasis > proteolysis > aspartic-type peptidase activities > A1-class protease (Pepsin)
Identifier: 19.4.3.1
Parent bin: Protein homeostasis > proteolysis > aspartic-type peptidase activities
